S-adenosyl-L-methionine biosynthesis in Bacteroides faecichinchillae

Class: Amino-acid biosynthesis. Proteins placed by automatic annotation (unreviewed entries).

Sub-pathway: S-adenosyl-L-methionine from L-methionine
Step 1 of 1: methionine adenosyltransferase (EC 2.5.1.6). Genes: metK (SAMN05444349_12842, A0A1M5DDG3)
  L-methionine + ATP + H2O = S-adenosyl-L-methionine + phosphate + diphosphate [RHEA:21080]
